AGORA2 Cupriavidus metallidurans CH34: Alanine and aspartate metabolism
Organism: Cupriavidus metallidurans CH34
9 reactions and 17 genes.

reaction | equation | compartment | EC | gene rule | PMID
L-Asparagine Amidohydrolase / Cyanoamino Acid Metabolism / Nitrogen Metabolism Ec:3.5.1.1 Ec:3.5.1.38 | L-asparagine + H2O -> L-aspartate + Ammonium | cytosol | 3.5.1.38 | 266264.4.1985_15.peg or 266264.4.2378_15.peg | -
Argininosuccinate Synthase | L-aspartate + ATP + L-citrulline -> AMP + N(omega)-(L-Arginino)succinate + H+ + Diphosphate | cytosol | 6.3.4.5 | 266264.4.6304_23.peg | -
Argininosuccinate Lyase | N(omega)-(L-Arginino)succinate <-> L-arginine + Fumarate | cytosol | 4.3.2.1 | 266264.4.3143_26.peg or 266264.4.3348_25.peg or 266264.4.5036_26.peg | -
L-aspartate 4-carboxy-lyase (L-alanine-forming) irreversible | L-aspartate + H+ -> L-alanine + CO2 | cytosol | - | 266264.4.2382.peg | -
Alanine Racemase | L-alanine <-> D-alanine | cytosol | 5.1.1.1 | 266264.4.1802.peg | -
D-alanine--D-alanine ligase (EC 6.3.2.4) | 2 D-alanine + ATP -> ADP + D-Alanyl-D-alanine + H+ + phosphate | cytosol | 6.3.2.4 | - | -
D-Amino acid dehydrogenase | D-alanine + FAD + H2O -> FADH2 + Ammonium + Pyruvate | cytosol | 1.4.99.1 | RMET_RS22885 or RMET_RS03720 or RMET_RS28505 or RMET_RS03525 or RMET_RS09400 | -
ala-L[c]:3-oxopropanoate aminotransferase | 2-methyl-3-oxopropanoate + L-alanine <-> (S)-3-aminoisobutyric acid + Pyruvate | cytosol | 2.6.1.18 | RMET_RS01745 or RMET_RS01045 | -
Aspartate Transaminase | 2-Oxoglutarate + L-aspartate <-> L-glutamate + Oxaloacetate | cytosol | 2.6.1.1 | 266264.4.2365.peg or 266264.4.3088.peg | -

Genes: 266264.4.1802.peg, 266264.4.3143_26.peg, 266264.4.3348_25.peg, 266264.4.5036_26.peg, 266264.4.6304_23.peg, 266264.4.2382.peg, 266264.4.2365.peg, 266264.4.3088.peg, RMET_RS22885, RMET_RS03720, RMET_RS28505, RMET_RS03525, RMET_RS09400, RMET_RS01745, RMET_RS01045, 266264.4.1985_15.peg, 266264.4.2378_15.peg